AMP biosynthesis via de novo pathway in Nocardia nova

Class: Purine metabolism. Proteins placed by automatic annotation (unreviewed entries).

Sub-pathway: AMP from IMP
Step 1 of 2: adenylosuccinate synthase (EC 6.3.4.4). Genes: purA (C5F51_33125, A0A2S5ZWE2), purA (C5F51_20920, A0A2S6A341)
  IMP + L-aspartate + GTP = N(6)-(1,2-dicarboxyethyl)-AMP + GDP + phosphate + 2 H(+) [RHEA:15753]
Step 2 of 2: adenylosuccinate lyase (EC 4.3.2.2). Genes: C5F51_18160 (A0A2S6A4Z7)
  (2S)-2-[5-amino-1-(5-phospho-beta-D-ribosyl)imidazole-4-carboxamido]succinate = 5-amino-1-(5-phospho-beta-D-ribosyl)imidazole-4-carboxamide + fumarate [RHEA:23920]
  N(6)-(1,2-dicarboxyethyl)-AMP = fumarate + AMP [RHEA:16853]
